Protoheme biosynthesis in Kingella denitrificans ATCC 33394

Class: Porphyrin-containing compound metabolism. Proteins placed by automatic annotation (unreviewed entries).

Sub-pathway: protoheme from protoporphyrin-IX
Step 1 of 1: protoporphyrin ferrochelatase (EC 4.98.1.1); coproporphyrin ferrochelatase (EC 4.99.1.9). Genes: hemH (HMPREF9098_0038, F0EW04)
  heme b + 2 H(+) = protoporphyrin IX + Fe(2+) [RHEA:22584]
  Fe-coproporphyrin III + 2 H(+) = coproporphyrin III + Fe(2+) [RHEA:49572]

Not placed at a step:
Other members. Genes: hemY (HMPREF9098_0985, F0EYQ1)
